Protein lipoylation via endogenous pathway in Plasmodium malariae

Class: Protein modification. Proteins placed by automatic annotation (unreviewed entries).

Sub-pathway: protein N(6)-(lipoyl)lysine from octanoyl-[acyl-carrier-protein]
Step 2 of 2: lipoyl synthase (EC 2.8.1.8). Genes: LipA (PMUG01_12020300, A0A1D3SQA9)
  [[Fe-S] cluster scaffold protein carrying a second [4Fe-4S](2+) cluster] + N(6)-octanoyl-L-lysyl-[protein] + 2 oxidized [2Fe-2S]-[ferredoxin] + 2 S-adenosyl-L-methionine + 4 H(+) = [[Fe-S] cluster scaffold protein] + N(6)-[(R)-dihydrolipoyl]-L-lysyl-[protein] + 4 Fe(3+) + 2 hydrogen sulfide + 2 5'-deoxyadenosine + 2 L-methionine + 2 reduced [2Fe-2S]-[ferredoxin] [RHEA:16585]
